A KEGG organism pathway
Organism: Flavobacterium sediminilitoris (Prokaryotes > Bacteria > Bacteroidota > Flavobacterium)
Derived from the reference map by orthology, which does not show that the pathway is active here.

[Interactions and regulation (reference wiring, genes placed by orthology)]
  Lipopolysaccharide is linked to the complex of LXD69_00630 [wzt] + LXD69_00635 [wzm] (relation type not given).
  Lipoprotein is linked to the complex of LXD69_17510 [lolD] + LXD69_03385 [lolC_E_F]/LXD69_04135 [lolC_E_F] (relation type not given).
  Lipopolysaccharide is linked to the complex of lptB + LXD69_10925 [lptG] + LXD69_16530 [lptF] (relation type not given).
  L-Valine/L-Leucine/L-Isoleucine is linked to LXD69_10960 [livK] (relation type not given).
  Phospholipid is linked to the complex of LXD69_01485 [mlaF] + LXD69_01490 [mlaE] + LXD69_12610 [mlaD] (relation type not given).

[Genes]
  LXD69_12610: MlaD family protein [K02067]
  LXD69_01490: ABC transporter permease [K02066]
  LXD69_01485: ATP-binding cassette domain-containing protein [K02065]
  LXD69_10960: ABC transporter substrate-binding protein [K01999]
  LXD69_00635: ABC transporter permease [K09690]
  LXD69_00630: ABC transporter ATP-binding protein [K09691; EC 7.5.2.14]
  LXD69_03385: FtsX-like permease family protein [K09808]
  LXD69_04135: ABC transporter permease [K09808]
  LXD69_17510: ABC transporter ATP-binding protein [K09810; EC 7.6.2.-]
  LXD69_16530: LptF/LptG family permease [K07091]
  LXD69_10925: LptF/LptG family permease [K11720]
  lptB (LXD69_00440): LPS export ABC transporter ATP-binding protein [K06861; EC 7.5.2.5]
  LXD69_15775: ABC transporter permease subunit [K19341]
  LXD69_15770: ABC transporter ATP-binding protein [K19340]
  LXD69_06815: permease-like cell division protein FtsX [K09811]
  LXD69_12025: ATP-binding cassette domain-containing protein [K09812]
  LXD69_09825: ATP-binding cassette domain-containing protein [K11085; EC 7.5.2.6]
  LXD69_01195: ABC transporter ATP-binding protein/permease [K18889]
  LXD69_13470: ABC transporter ATP-binding protein/permease [K18890]

Name of this pathway: ABC transporters - Flavobacterium sediminilitoris
KEGG pathway fsd02010
Class: Environmental Information Processing > Membrane transport
